# Polyketide sugar unit biosynthesis - Curtobacterium flaccumfaciens pv. flaccumfaciens P990
KEGG pathway cqf00523
Organism: Curtobacterium flaccumfaciens pv. flaccumfaciens P990 (Prokaryotes > Bacteria > Actinomycetota > Curtobacterium)
Genes are placed on KEGG's reference pathway by orthology. The organism may not use every step.
Class: Metabolism > Metabolism of terpenoids and polyketides

[dTDP-L-Rha biosynthesis, Glc-1P => dTDP-L-Rha (module M00793, complete in this genome)]
(1) D-Glucose 1-phosphate => dTDP-glucose. dTTP + D-Glucose 1-phosphate <=> Diphosphate + dTDP-glucose (R02328, EC 2.7.7.24). Catalysed by glucose-1-phosphate thymidylyltransferase: rfbA (GBG65_00400).
(2) dTDP-glucose => dTDP-4-oxo-6-deoxy-D-glucose. dTDP-glucose <=> dTDP-4-oxo-6-deoxy-D-glucose + H2O (R06513, EC 4.2.1.46). Catalysed by dTDP-glucose 4,6-dehydratase: rfbB (GBG65_00425).
(3) dTDP-4-oxo-6-deoxy-D-glucose <=> dTDP-4-dehydro-beta-L-rhamnose (R06514, EC 5.1.3.13). Catalysed by dTDP-4-dehydrorhamnose 3,5-epimerase: GBG65_00405.
(4) dTDP-4-dehydro-beta-L-rhamnose => dTDP-L-rhamnose. dTDP-L-rhamnose + NADP+ <=> dTDP-4-dehydro-beta-L-rhamnose + NADPH + H+ (R02777, EC 1.1.1.133). Catalysed by dTDP-4-dehydrorhamnose reductase: rfbD (GBG65_00430).

[Further reactions]
- dTDP-6-deoxy-beta-L-talose <=> dTDP-L-rhamnose (R10279, EC 5.1.3.25). Catalysed by dTDP-L-rhamnose 4-epimerase: GBG65_10510.

[Compounds on the reference map, across all species]
D-Glucose 1-phosphate; dTDP-4-dehydro-beta-L-rhamnose; dTDP-glucose; dTDP-6-deoxy-beta-L-talose; dTDP-L-rhamnose; dTDP-4-amino-4,6-dideoxy-D-glucose; dTDP-D-glucuronate; dTDP-3,4-dioxo-2,6-dideoxy-D-glucose; dTDP-D-fucose; dTDP-4-dimethylamino-4,6-dideoxy-5-C-methyl-D-allose; dTDP-4-oxo-5-C-methyl-L-rhamnose; dTDP-4-amino-4,6-dideoxy-5-C-methyl-D-allose; dTDP-4-oxo-6-deoxy-D-glucose; dTDP-3-oxo-6-deoxy-D-glucose; dTDP-3-oxo-4,6-dideoxy-D-glucose; dTDP-3-amino-3,4,6-trideoxy-D-glucose; dTDP-D-desosamine; dTDP-6-deoxy-D-allose; dTDP-3-methyl-4-oxo-2,6-dideoxy-L-allose; dTDP-L-mycarose; Maltol; dTDP-L-megosamine; dTDP-L-olivose; dTDP-L-oleandrose; dTDP-4-oxo-2,6-dideoxy-D-glucose; dTDP-3-amino-3,6-dideoxy-D-glucose; dTDP-4-oxo-6-deoxy-D-allose; dTDP-4-oxo-2,6-dideoxy-L-mannose; dTDP-4-oxo-2,6-dideoxy-D-allose; dTDP-D-mycaminose; dTDP-3-amino-2,3,6-trideoxy-4-keto-D-glucose; dTDP-5-dimethyl-L-lyxose; dTDP-3-oxo-2,6-dideoxy-D-glucose; dTDP-2,6-dideoxy-D-kanosamine; dTDP-D-angolosamine; dTDP-4-oxo-2,3,6-trideoxy-D-glucose; dTDP-4-amino-2,3,4,6-tetradeoxy-D-glucose; dTDP-D-forosamine; dTDP-3-methyl-4-oxo-2,6-dideoxy-D-glucose; dTDP-3-amino-3,6-dideoxy-alpha-D-galactopyranose; dTDP-3-dimethylamino-3,6-dideoxy-alpha-D-galactopyranose; dTDP-3-dehydro-6-deoxy-alpha-D-galactopyranose; dTDP-3-acetamido-3,6-dideoxy-alpha-D-galactopyranose; dTDP-alpha-D-fucofuranose; dTDP-3-O-methyl-4-oxo-2,6-dideoxy-L-mannose; dTDP-3-N,N-dimethylamino-2,3,6-trideoxy-4-keto-D-glucose; dTDP-3-N,N-dimethylamino-4-oxo-2,3,6-trideoxy-L-allose; dTDP-4-hydroxyamino-4,6-dideoxy-alpha-D-glucose; dTDP-4-deoxy-4-thio-alpha-D-digitoxose; dTDP-3-O-methyl-beta-L-rhamnose; dTDP-4-oxo-alpha-D-xylose; dTDP-4-oxo-2-deoxy-alpha-D-pentos-2-ene; dTDP-4-oxo-2-deoxy-beta-L-xylose; dTDP-4-amino-2,4-dideoxy-beta-L-xylose; dTDP-4-methylamino-2,4-dideoxy-beta-L-xylose; dTDP-4-ethylamino-3-O-methyl-2,4-dideoxy-L-threo-pentopyranose; dTDP-3-methyl-4-oxo-alpha-D-ribopyranose; dTDP-madurosamine

[Modules complete in this genome]
- dTDP-L-Rha biosynthesis, Glc-1P => dTDP-L-Rha (M00793)

[Related pathways]
- Novobiocin biosynthesis; Amino sugar and nucleotide sugar metabolism; Streptomycin biosynthesis; Biosynthesis of enediyne antibiotics
